# Lepr
Organism: Mus musculus (translated from human by orthology)
Evidence: text mining, prediction, high-throughput screens or automatic expansion of pathway diagrams; not curated as such by hand
Identifier: P48356
Protein name: Leptin receptor

Text-mined or predicted regulation:
1. Hif1a (Hypoxia-inducible factor 1-alpha) induces transcription of Lepr [ExTRI; PMID 25130171]
2. Kat5 (Histone acetyltransferase KAT5) induces transcription of Lepr [ExTRI; PMID 16332686]
3. Transcription factors without a cited paper, each regulates transcription of Lepr: Cebpa, Ctcf, E2f4, Fos, Gata2, Gata3, Hnf4a, Stat1 [PAZAR, DoRothEA confidence D]; Ep300, Foxa2, Rxra [ENCODE-distal]; Foxa1 [ENCODE-distal, HOCOMOCO, PAZAR, DoRothEA confidence C]; Ikzf1, Sox6 [ReMap, DoRothEA confidence D]; Jun, Tal1 [ENCODE-proximal]
4. Phosphorylation at Tyr985 by Socs3 [NCI-PID; PMID 10514492, 8548812]
5. Phosphorylation at Tyr1138 by Socs3 [NCI-PID; PMID 10514492, 8548812]; Lepr [REACH; PMID 25767285, 30812013]